Pathway: Arginine and proline metabolism - Aurantimicrobium minutum
KEGG pathway amin00330
Organism: Aurantimicrobium minutum (Prokaryotes > Bacteria > Actinomycetota > Aurantimicrobium)
Genes are placed on KEGG's reference pathway by orthology. The organism may not use every step.
Only part of this genome's gene assignments is listed here.
Class: Metabolism > Amino acid metabolism

## Proline biosynthesis, glutamate => proline (module M00015, complete in this genome)
1. L-Glutamate => L-Glutamyl 5-phosphate. ATP + L-Glutamate <=> ADP + L-Glutamyl 5-phosphate (R00239, EC 2.7.2.11). Catalysed by glutamate 5-kinase: AUMI_16440.
2. L-Glutamyl 5-phosphate => L-Glutamate 5-semialdehyde. L-Glutamate 5-semialdehyde + Orthophosphate + NADP+ <=> L-Glutamyl 5-phosphate + NADPH + H+ (R03313, EC 1.2.1.41). Catalysed by glutamate-5-semialdehyde dehydrogenase: AUMI_16430.
3. L-Glutamate 5-semialdehyde <=> (S)-1-Pyrroline-5-carboxylate. L-Glutamate 5-semialdehyde <=> (S)-1-Pyrroline-5-carboxylate + H2O (R03314). Non-enzymatic.
4. (S)-1-Pyrroline-5-carboxylate <=> L-Proline. L-Proline + NADP+ <=> (S)-1-Pyrroline-5-carboxylate + NADPH + H+ (R01251, EC 1.5.1.2). Catalysed by pyrroline-5-carboxylate reductase: AUMI_114630.

## Proline degradation, proline => glutamate (module M00970, complete in this genome)
1. L-Proline => (S)-1-Pyrroline-5-carboxylate. L-Proline + Quinone <=> (S)-1-Pyrroline-5-carboxylate + Hydroquinone (R01253, EC 1.5.5.2). Catalysed by RHH-type transcriptional regulator, proline utilization regulon repressor / proline dehydrogenase / delta 1-pyrroline-5-carboxylate dehydrogenase: AUMI_18700.
2. (S)-1-Pyrroline-5-carboxylate <=> L-Glutamate 5-semialdehyde. L-Glutamate 5-semialdehyde <=> (S)-1-Pyrroline-5-carboxylate + H2O (R03314). Non-enzymatic.
3. L-Glutamate 5-semialdehyde => L-Glutamate. L-Glutamate 5-semialdehyde + NADP+ + H2O <=> L-Glutamate + NADPH + H+ (R13148, EC 1.2.1.88). Catalysed by RHH-type transcriptional regulator, proline utilization regulon repressor / proline dehydrogenase / delta 1-pyrroline-5-carboxylate dehydrogenase: AUMI_18700.

## Further reactions
* L-Arginine => Agmatine. L-Arginine <=> Agmatine + CO2 (R00566, EC 4.1.1.19). Catalysed by arginine decarboxylase: AUMI_111240.
* N4-Acetylaminobutanal => 4-Acetamidobutanoate. N4-Acetylaminobutanal + NAD+ + H2O <=> 4-Acetamidobutanoate + NADH + H+ (R05050, EC 1.2.1.3). Catalysed by aldehyde dehydrogenase (NAD+): AUMI_18300, AUMI_19480.
* gamma-Glutamyl-gamma-aminobutyraldehyde => 4-(L-gamma-Glutamylamino)butanoate. gamma-Glutamyl-gamma-aminobutyraldehyde + NAD+ + H2O <=> 4-(L-gamma-Glutamylamino)butanoate + NADH + H+ (R07417, EC 1.2.1.99). Catalysed by 4-(gamma-glutamylamino)butanal dehydrogenase: AUMI_115750.
* gamma-Glutamyl-gamma-aminobutyraldehyde => 4-(L-gamma-Glutamylamino)butanoate. gamma-Glutamyl-gamma-aminobutyraldehyde + NADP+ + H2O <=> 4-(L-gamma-Glutamylamino)butanoate + NADPH + H+ (R07418, EC 1.2.1.99). Catalysed by 4-(gamma-glutamylamino)butanal dehydrogenase: AUMI_115750.
* (S)-1-Pyrroline-5-carboxylate <=> L-Proline. L-Proline + NAD+ <=> (S)-1-Pyrroline-5-carboxylate + NADH + H+ (R01248, EC 1.5.1.2). Catalysed by pyrroline-5-carboxylate reductase: AUMI_114630.
* 4-Guanidinobutanamide => 4-Guanidinobutanoate. 4-Guanidinobutanamide + H2O <=> 4-Guanidinobutanoate + Ammonia (R03180, EC 3.5.1.4). Catalysed by amidase: AUMI_111270.
* Agmatine => N-Carbamoylputrescine. Agmatine + H2O <=> N-Carbamoylputrescine + Ammonia (R01416, EC 3.5.3.12). Catalysed by agmatine deiminase: AUMI_10140.
* 4-Aminobutyraldehyde => 4-Aminobutanoate. 4-Aminobutyraldehyde + NADP+ + H2O <=> 4-Aminobutanoate + NADPH + H+ (R01986, EC 1.2.1.3). Catalysed by aldehyde dehydrogenase (NAD+): AUMI_18300, AUMI_19480.
* 4-Aminobutyraldehyde => 4-Aminobutanoate. 4-Aminobutyraldehyde + NAD+ + H2O <=> 4-Aminobutanoate + NADH + H+ (R02549, EC 1.2.1.3). Catalysed by aldehyde dehydrogenase (NAD+): AUMI_18300, AUMI_19480.
* Putrescine => N-Acetylputrescine. Acetyl-CoA + Putrescine <=> CoA + N-Acetylputrescine (R01154, EC 2.3.1.57). Catalysed by diamine N-acetyltransferase: AUMI_115620.
* L-Glutamate 5-semialdehyde => L-Glutamate. L-Glutamate 5-semialdehyde + NAD+ + H2O <=> L-Glutamate + NADH + H+ (R00245, EC 1.2.1.88). Catalysed by RHH-type transcriptional regulator, proline utilization regulon repressor / proline dehydrogenase / delta 1-pyrroline-5-carboxylate dehydrogenase: AUMI_18700.
* (S)-1-Pyrroline-5-carboxylate => L-Glutamate. (S)-1-Pyrroline-5-carboxylate + NAD+ + 2 H2O <=> L-Glutamate + NADH + H+ (R00707, EC 1.2.1.88). Catalysed by RHH-type transcriptional regulator, proline utilization regulon repressor / proline dehydrogenase / delta 1-pyrroline-5-carboxylate dehydrogenase: AUMI_18700.
* L-1-Pyrroline-3-hydroxy-5-carboxylate => Hydroxyproline. Hydroxyproline + NAD+ <=> L-1-Pyrroline-3-hydroxy-5-carboxylate + NADH + H+ (R03291, EC 1.5.1.2). Catalysed by pyrroline-5-carboxylate reductase: AUMI_114630.
* L-1-Pyrroline-3-hydroxy-5-carboxylate => Hydroxyproline. Hydroxyproline + NADP+ <=> L-1-Pyrroline-3-hydroxy-5-carboxylate + NADPH + H+ (R03293, EC 1.5.1.2). Catalysed by pyrroline-5-carboxylate reductase: AUMI_114630.
* L-4-Hydroxyglutamate semialdehyde => L-erythro-4-Hydroxyglutamate. L-erythro-4-Hydroxyglutamate + NADH + H+ <=> L-4-Hydroxyglutamate semialdehyde + NAD+ + H2O (R05051, EC 1.2.1.88). Catalysed by RHH-type transcriptional regulator, proline utilization regulon repressor / proline dehydrogenase / delta 1-pyrroline-5-carboxylate dehydrogenase: AUMI_18700.
* L-erythro-4-Hydroxyglutamate => (4R)-4-Hydroxy-2-oxoglutarate. L-erythro-4-Hydroxyglutamate + 2-Oxoglutarate <=> (4R)-4-Hydroxy-2-oxoglutarate + L-Glutamate (R05052, EC 2.6.1.1). Catalysed by aspartate aminotransferase: AUMI_10200.
* L-1-Pyrroline-3-hydroxy-5-carboxylate => L-erythro-4-Hydroxyglutamate. L-1-Pyrroline-3-hydroxy-5-carboxylate + NAD+ + 2 H2O <=> L-erythro-4-Hydroxyglutamate + NADH + H+ (R04444, EC 1.2.1.88). Catalysed by RHH-type transcriptional regulator, proline utilization regulon repressor / proline dehydrogenase / delta 1-pyrroline-5-carboxylate dehydrogenase: AUMI_18700.
* L-1-Pyrroline-3-hydroxy-5-carboxylate => L-erythro-4-Hydroxyglutamate. L-1-Pyrroline-3-hydroxy-5-carboxylate + NADP+ + 2 H2O <=> L-erythro-4-Hydroxyglutamate + NADPH + H+ (R04445, EC 1.2.1.88). Catalysed by RHH-type transcriptional regulator, proline utilization regulon repressor / proline dehydrogenase / delta 1-pyrroline-5-carboxylate dehydrogenase: AUMI_18700.

## Modules complete in this genome
* Proline biosynthesis, glutamate => proline (M00015)
* Proline degradation, proline => glutamate (M00970)
